Chorismate biosynthesis in Salinibacterium xinjiangense

Class: Metabolic intermediate biosynthesis. Proteins placed by automatic annotation (unreviewed entries).

Sub-pathway: chorismate from D-erythrose 4-phosphate and phosphoenolpyruvate
Step 1 of 7: 3-deoxy-7-phosphoheptulonate synthase (EC 2.5.1.54). Genes: SAMN06296378_1945 (A0A2C8ZUF5)
  D-erythrose 4-phosphate + phosphoenolpyruvate + H2O = 7-phospho-2-dehydro-3-deoxy-D-arabino-heptonate + phosphate [RHEA:14717]
Step 2 of 7: 3-dehydroquinate synthase (EC 4.2.3.4). Genes: aroB (SAMN06296378_2764, A0A2C9A324)
  7-phospho-2-dehydro-3-deoxy-D-arabino-heptonate = 3-dehydroquinate + phosphate [RHEA:21968]
Step 3 of 7: 3-dehydroquinate dehydratase (EC 4.2.1.10). Genes: aroQ (SAMN06296378_2769, A0A2C9A334)
  3-dehydroquinate = 3-dehydroshikimate + H2O [RHEA:21096]
Step 5 of 7: shikimate kinase (EC 2.7.1.71). Genes: aroK (SAMN06296378_2763, A0A2C9A2K4)
  shikimate + ATP = 3-phosphoshikimate + ADP + H(+) [RHEA:13121]
Step 6 of 7: 3-phosphoshikimate 1-carboxyvinyltransferase (EC 2.5.1.19). Genes: aroA (SAMN06296378_1464, A0A2C8ZJG1)
  3-phosphoshikimate + phosphoenolpyruvate = 5-O-(1-carboxyvinyl)-3-phosphoshikimate + phosphate [RHEA:21256]
Step 7 of 7: chorismate synthase (EC 4.2.3.5). Genes: aroC (SAMN06296378_2762, A0A2C9A2L1)
  5-O-(1-carboxyvinyl)-3-phosphoshikimate = chorismate + phosphate [RHEA:21020]
